Pathway: Integrated stress response (ISR) signaling pathway - Vibrio mediterranei
KEGG pathway vsh04156
Organism: Vibrio mediterranei (Prokaryotes > Bacteria > other Gammaproteobacteria > Vibrio)
Projected from a reference pathway through KEGG orthologs, so not all of it need apply to this organism.
Class: Cellular Processes > Cell growth and death

Genes:
  BSZ05_02565: molecular chaperone HtpG [K04079]
  BSZ05_07755: tRNA-Met [K14230]
  BSZ05_07765: tRNA-Met [K14230]
  BSZ05_07775: tRNA-Met [K14230]
  BSZ05_07785: tRNA-Met [K14230]
  BSZ05_08830: tRNA-Met [K14230]
  BSZ05_09575: tRNA-Met [K14230]
  BSZ05_10585: tRNA-Met [K14230]
  BSZ05_10645: tRNA-Met [K14230]
  BSZ05_10655: tRNA-Met [K14230]
  BSZ05_10670: tRNA-Met [K14230]
  BSZ05_02965: molecular chaperone DnaK [K04043]
  BSZ05_25645: molecular chaperone DnaK [K04043]
  BSZ05_07670: chaperonin GroL [K04077; EC 5.6.1.7]
